# Glycolysis / Gluconeogenesis - Arenibacter algicola
KEGG pathway aalg00010
Organism: Arenibacter algicola (Prokaryotes > Bacteria > Bacteroidota > Arenibacter)
Derived from the reference map by orthology, which does not show that the pathway is active here.
Class: Metabolism > Carbohydrate metabolism

Glycolysis (Embden-Meyerhof pathway), glucose => pyruvate (module M00001, complete in this genome)
Step 1: alpha-D-Glucose => alpha-D-Glucose 6-phosphate. ATP + alpha-D-Glucose <=> ADP + alpha-D-Glucose 6-phosphate (R01786, EC 2.7.1.2). Catalysed by glucokinase: glk (AREALGSMS7_03564); glucokinase: glcK (AREALGSMS7_01744). Alternatively: Polyphosphate + alpha-D-Glucose <=> Polyphosphate + alpha-D-Glucose 6-phosphate (R02189, EC 2.7.1.63). Catalysed by polyphosphate glucokinase: ppgK (AREALGSMS7_02619).
Step 2: alpha-D-Glucose 6-phosphate <=> D-Fructose 6-phosphate (R13199, EC 5.3.1.9). Catalysed by glucose-6-phosphate isomerase: pgi (AREALGSMS7_00984).
Step 3: D-Fructose 6-phosphate => D-Fructose 1,6-bisphosphate. ATP + D-Fructose 6-phosphate <=> ADP + D-Fructose 1,6-bisphosphate (R00756, EC 2.7.1.11). Catalysed by 6-phosphofructokinase 1: AREALGSMS7_00179, AREALGSMS7_02345; 6-phosphofructokinase 2: pfkB (AREALGSMS7_03565).
Step 4: D-Fructose 1,6-bisphosphate <=> Glycerone phosphate + D-Glyceraldehyde 3-phosphate (R01068, EC 4.1.2.13). Catalysed by fructose-bisphosphate aldolase, class II: fba (AREALGSMS7_02053), fbaA (AREALGSMS7_02535); fructose-bisphosphate aldolase, class I: fbaB (AREALGSMS7_02354).
Step 5: Glycerone phosphate <=> D-Glyceraldehyde 3-phosphate. D-Glyceraldehyde 3-phosphate <=> Glycerone phosphate (R01015, EC 5.3.1.1). Catalysed by triosephosphate isomerase (TIM): tpiA (AREALGSMS7_02947).
Step 6: D-Glyceraldehyde 3-phosphate <=> 3-Phospho-D-glyceroyl phosphate. D-Glyceraldehyde 3-phosphate + Orthophosphate + NAD+ <=> 3-Phospho-D-glyceroyl phosphate + NADH + H+ (R01061, EC 1.2.1.12, 1.2.1.59). Catalysed by glyceraldehyde 3-phosphate dehydrogenase (phosphorylating): gap1 (AREALGSMS7_00095), gapA (AREALGSMS7_00178), gap2 (AREALGSMS7_04682); glyceraldehyde-3-phosphate dehydrogenase (NAD(P)+) (phosphorylating): AREALGSMS7_02355. Alternatively: D-Glyceraldehyde 3-phosphate + Orthophosphate + NADP+ <=> 3-Phospho-D-glyceroyl phosphate + NADPH + H+ (R01063, EC 1.2.1.59). Catalysed by glyceraldehyde-3-phosphate dehydrogenase (NAD(P)+) (phosphorylating): AREALGSMS7_02355.
Step 7: 3-Phospho-D-glyceroyl phosphate <=> 3-Phospho-D-glycerate. ATP + 3-Phospho-D-glycerate <=> ADP + 3-Phospho-D-glyceroyl phosphate (R01512, EC 2.7.2.3). Catalysed by phosphoglycerate kinase: pgk (AREALGSMS7_01430).
Step 8: 3-Phospho-D-glycerate <=> 2-Phospho-D-glycerate. 2-Phospho-D-glycerate <=> 3-Phospho-D-glycerate (R01518, EC 5.4.2.12). Catalysed by 2,3-bisphosphoglycerate-independent phosphoglycerate mutase: gpmI (AREALGSMS7_00127).
Step 9: 2-Phospho-D-glycerate <=> Phosphoenolpyruvate. 2-Phospho-D-glycerate <=> Phosphoenolpyruvate + H2O (R00658, EC 4.2.1.11). Catalysed by enolase 1/2/3: eno (AREALGSMS7_00292).
Step 10: Phosphoenolpyruvate => Pyruvate. ATP + Pyruvate <=> ADP + Phosphoenolpyruvate (R00200, EC 2.7.1.40). Catalysed by pyruvate kinase: AREALGSMS7_01064, AREALGSMS7_02518.

Gluconeogenesis, oxaloacetate => fructose-6P (module M00003, complete in this genome)
Step 1: Oxaloacetate => Phosphoenolpyruvate. ATP + Oxaloacetate <=> ADP + Phosphoenolpyruvate + CO2 (R00341, EC 4.1.1.49). Catalysed by phosphoenolpyruvate carboxykinase (ATP): pckA (AREALGSMS7_00831).
Step 2: Phosphoenolpyruvate <=> 2-Phospho-D-glycerate. Reaction R00658 (eno), as in step 9 of module M00001.
Step 3: 2-Phospho-D-glycerate <=> 3-Phospho-D-glycerate. Reaction R01518 (gpmI), as in step 8 of module M00001.
Step 4: 3-Phospho-D-glycerate <=> 3-Phospho-D-glyceroyl phosphate. Reaction R01512 (pgk), as in step 7 of module M00001.
Step 5: 3-Phospho-D-glyceroyl phosphate <=> D-Glyceraldehyde 3-phosphate. Reaction R01061 (gap1, gapA, gap2, AREALGSMS7_02355), as in step 6 of module M00001. Alternatively: Reaction R01063 (AREALGSMS7_02355), as in step 6 of module M00001.
Step 6: D-Glyceraldehyde 3-phosphate <=> Glycerone phosphate. Reaction R01015 (tpiA), as in step 5 of module M00001.
Step 7: Glycerone phosphate + D-Glyceraldehyde 3-phosphate <=> D-Fructose 1,6-bisphosphate. Reaction R01068 (fba, fbaA, fbaB), as in step 4 of module M00001.
Step 8: D-Fructose 1,6-bisphosphate => D-Fructose 6-phosphate. D-Fructose 1,6-bisphosphate + H2O <=> D-Fructose 6-phosphate + Orthophosphate (R00762, EC 3.1.3.11). Catalysed by fructose-1,6-bisphosphatase I: AREALGSMS7_01893, AREALGSMS7_03151.

Pyruvate oxidation, pyruvate => acetyl-CoA (module M00307, complete in this genome)
Step 1: Pyruvate + Thiamin diphosphate => 2-(alpha-Hydroxyethyl)thiamine diphosphate. Pyruvate + Thiamin diphosphate <=> 2-(alpha-Hydroxyethyl)thiamine diphosphate + CO2 (R00014, EC 1.2.4.1). Catalysed by pyruvate dehydrogenase E1 component subunit alpha: acoA (AREALGSMS7_00420); pyruvate dehydrogenase E1 component subunit beta: AREALGSMS7_00376.
Step 2: 2-(alpha-Hydroxyethyl)thiamine diphosphate + Enzyme N6-(lipoyl)lysine <=> [Dihydrolipoyllysine-residue acetyltransferase] S-acetyldihydrolipoyllysine + Thiamin diphosphate (R03270, EC 1.2.4.1). Catalysed by pyruvate dehydrogenase E1 component subunit alpha: acoA; pyruvate dehydrogenase E1 component subunit beta: AREALGSMS7_00376.
Step 3: [Dihydrolipoyllysine-residue acetyltransferase] S-acetyldihydrolipoyllysine <=> Acetyl-CoA + Enzyme N6-(dihydrolipoyl)lysine. Acetyl-CoA + Enzyme N6-(dihydrolipoyl)lysine <=> CoA + [Dihydrolipoyllysine-residue acetyltransferase] S-acetyldihydrolipoyllysine (R02569, EC 2.3.1.12). Catalysed by pyruvate dehydrogenase E2 component (dihydrolipoyllysine-residue acetyltransferase): pdhC (AREALGSMS7_00419).
  Alternative to steps 1-3: Pyruvate => Acetyl-CoA. Pyruvate + CoA + NAD+ <=> Acetyl-CoA + CO2 + NADH + H+ (R00209, EC 1.2.1.104). Catalysed by pyruvate dehydrogenase E1 component subunit alpha: acoA; pyruvate dehydrogenase E1 component subunit beta: AREALGSMS7_00376; dihydrolipoyl dehydrogenase: lpdC (AREALGSMS7_02817), lpd (AREALGSMS7_04146); pyruvate dehydrogenase E2 component (dihydrolipoyllysine-residue acetyltransferase): pdhC.
Step 4: Enzyme N6-(dihydrolipoyl)lysine <=> Enzyme N6-(lipoyl)lysine. Enzyme N6-(dihydrolipoyl)lysine + NAD+ <=> Enzyme N6-(lipoyl)lysine + NADH + H+ (R07618, EC 1.8.1.4). Catalysed by dihydrolipoyl dehydrogenase: lpdC, lpd.

Further reactions
  alpha-D-Glucose <=> beta-D-Glucose (R01602, EC 5.1.3.3). Catalysed by aldose 1-epimerase: AREALGSMS7_03095, AREALGSMS7_03380.
  beta-D-Glucose => beta-D-Glucose 6-phosphate. ATP + beta-D-Glucose <=> ADP + beta-D-Glucose 6-phosphate (R01600, EC 2.7.1.2). Catalysed by glucokinase: glk; glucokinase: glcK.
  beta-D-Glucose => beta-D-Glucose 6-phosphate. Polyphosphate + beta-D-Glucose <=> Polyphosphate + beta-D-Glucose 6-phosphate (R02187, EC 2.7.1.63). Catalysed by polyphosphate glucokinase: ppgK.
  alpha-D-Glucose 6-phosphate <=> beta-D-Glucose 6-phosphate (R02739, EC 5.3.1.9). Catalysed by glucose-6-phosphate isomerase: pgi.
  alpha-D-Glucose 6-phosphate <=> beta-D-Fructose 6-phosphate (R02740, EC 5.3.1.9). Catalysed by glucose-6-phosphate isomerase: pgi.
  D-Glyceraldehyde 3-phosphate => 3-Phospho-D-glycerate. D-Glyceraldehyde 3-phosphate + NADP+ + H2O <=> 3-Phospho-D-glycerate + NADPH + H+ (R01058, EC 1.2.1.9). Catalysed by glyceraldehyde-3-phosphate dehydrogenase (NADP+): gapN (AREALGSMS7_04179).
  Pyruvate <=> Phosphoenolpyruvate. ATP + Pyruvate + H2O <=> AMP + Phosphoenolpyruvate + Orthophosphate (R00199, EC 2.7.9.2). Catalysed by pyruvate, water dikinase: AREALGSMS7_03566, AREALGSMS7_03986.
  Acetate => Acetyl-CoA. ATP + Acetate + CoA <=> AMP + Diphosphate + Acetyl-CoA (R00235, EC 6.2.1.1). Catalysed by acetyl-CoA synthetase: acsA (AREALGSMS7_03396).
  Acetaldehyde <=> Acetate. Acetaldehyde + NAD+ + H2O <=> Acetate + NADH + H+ (R00710, EC 1.2.1.3). Catalysed by aldehyde dehydrogenase (NAD+): AREALGSMS7_00572, AREALGSMS7_03205.
  Acetaldehyde <=> Acetate. Acetaldehyde + NADP+ + H2O <=> Acetate + NADPH + H+ (R00711, EC 1.2.1.-). Catalysed by aldehyde dehydrogenase: ald1 (AREALGSMS7_00865).
  Ethanol <=> Acetaldehyde. Ethanol + NAD+ <=> Acetaldehyde + NADH + H+ (R00754, EC 1.1.1.1). Catalysed by alcohol dehydrogenase, propanol-preferring: adhA (AREALGSMS7_02912).
  D-Glucose 1-phosphate => alpha-D-Glucose. D-Glucose 1-phosphate + H2O <=> alpha-D-Glucose + Orthophosphate (R00947, EC 3.1.3.10). Catalysed by glucose-1-phosphatase: AREALGSMS7_04670.
  D-Glucose 1-phosphate <=> alpha-D-Glucose 6-phosphate (R00959, EC 5.4.2.2). Catalysed by phosphoglucomutase: pgcA (AREALGSMS7_03922).

Modules complete in this genome
  Glycolysis, core module involving three-carbon compounds (M00002)
  Gluconeogenesis, oxaloacetate => fructose-6P (M00003)
  Glycolysis (Embden-Meyerhof pathway), glucose => pyruvate (M00001)
  Pyruvate oxidation, pyruvate => acetyl-CoA (M00307)
